Pathway: Vitamin B6 metabolism - Pseudomyxococcus flavus
KEGG pathway pfly00750
Organism: Pseudomyxococcus flavus (Prokaryotes > Bacteria > Myxococcota > Pseudomyxococcus)
The steps and any description are KEGG's general ones. This genome's genes are matched to them by orthology.
Only part of this genome's gene assignments is listed here.
Class: Metabolism > Metabolism of cofactors and vitamins

Pyridoxal phosphate biosynthesis, erythrose-4P => pyridoxal-P (module M00124, partly present)
1. D-Erythrose 4-phosphate <=> 4-Phospho-D-erythronate. Reaction R01825.
2. 4-Phospho-D-erythronate <=> 2-Oxo-3-hydroxy-4-phosphobutanoate. Reaction R04210.
3. 2-Oxo-3-hydroxy-4-phosphobutanoate <=> O-Phospho-4-hydroxy-L-threonine. O-Phospho-4-hydroxy-L-threonine + 2-Oxoglutarate <=> 2-Oxo-3-hydroxy-4-phosphobutanoate + L-Glutamate (R05085, EC 2.6.1.52). Catalysed by phosphoserine aminotransferase: serC (VZL07_01335).
4. O-Phospho-4-hydroxy-L-threonine => 2-Amino-3-oxo-4-phosphonooxybutyrate. O-Phospho-4-hydroxy-L-threonine + NAD+ <=> 2-Amino-3-oxo-4-phosphonooxybutyrate + NADH + H+ (R05681, EC 1.1.1.262). Catalysed by 4-hydroxythreonine-4-phosphate dehydrogenase: pdxA (VZL07_16730).
5. 2-Amino-3-oxo-4-phosphonooxybutyrate => 3-Amino-2-oxopropyl phosphate. 2-Amino-3-oxo-4-phosphonooxybutyrate <=> 3-Amino-2-oxopropyl phosphate + CO2 (R07406, EC 1.1.1.262). Catalysed by 4-hydroxythreonine-4-phosphate dehydrogenase: pdxA.
6. 3-Amino-2-oxopropyl phosphate => Pyridoxine phosphate. Reaction R05838.
7. Pyridoxine phosphate => Pyridoxal phosphate. Pyridoxine phosphate + Oxygen <=> Hydrogen peroxide + Pyridoxal phosphate (R00278, EC 1.4.3.5). Catalysed by pyridoxamine 5'-phosphate oxidase: pdxH (VZL07_20545).

Further reactions
* O-Phospho-4-hydroxy-L-threonine => 4-Hydroxy-L-threonine. O-Phospho-4-hydroxy-L-threonine + H2O <=> 4-Hydroxy-L-threonine + Orthophosphate (R05086, EC 4.2.3.1). Catalysed by threonine synthase: thrC (VZL07_32715).
* Pyridoxine <=> Pyridoxal. Pyridoxine + Oxygen <=> Pyridoxal + Hydrogen peroxide (R01711, EC 1.4.3.5). Catalysed by pyridoxamine 5'-phosphate oxidase: pdxH.
* Pyridoxamine phosphate => Pyridoxal phosphate. Pyridoxamine phosphate + H2O + Oxygen <=> Pyridoxal phosphate + Ammonia + Hydrogen peroxide (R00277, EC 1.4.3.5). Catalysed by pyridoxamine 5'-phosphate oxidase: pdxH.
* Pyridoxamine <=> Pyridoxal. Pyridoxamine + H2O + Oxygen <=> Pyridoxal + Ammonia + Hydrogen peroxide (R01710, EC 1.4.3.5). Catalysed by pyridoxamine 5'-phosphate oxidase: pdxH.
